Exchange and demand reactions in Orenia metallireducens Z6
Subsystem of EMBL GEMs Orenia metallireducens Z6, a genome-scale metabolic model of Orenia metallireducens Z6. It holds 159 reactions.

Boundary reactions, extracellular space, both ways: (R)-Propane-1,2-diol; (S)-Propane-1,2-diol; D-Glucose; H2O; 1,4-alpha-D-glucan; H+; 2 Hydroxymethyl phenol; 2-Phosphoglycolate; L-Leucine; 3'-AMP; 3'-cmp; 3'-GMP; L-alanine-D-glutamate-meso-2,6-diaminoheptanedioate; 3'-UMP; L-Alanine; Chloride; 5-Methylthio-D-ribose; Dextrin; L-Arabinose; 4-Aminobutanoate; Acetaldehyde; N-Acetyl-D-glucosamine; Acetate; Choline; Phosphate; Riboflavin; Ammonium; Adenine; L-Malate; D-Alanyl-D-alanine; D-Alanine; L-Glutamine; Glycine; L-Serine; Cys-Gly; Maltose; Maltotriose; Starch n=1200 repeat units (300 repeat units amylose, 900 repeat units amylopectin, corresponds to potatoe starch); Amylose (n=300 repeat units, alpha-1,4-glc); N-Acetyl-D-glucosamine(anhydrous)N-Acetylmuramic acid; Fe3+; Arbutin; L-Lysine; L-Aspartate; L-Phenylalanine; Arsenite; Arsenate; Potassium; L-Proline; Beta-Alanine; Cellobiose; Methanol; Alpha Methyl D glucoside; Beta Methylglucoside; Butyrate (n-C4:0); Benzoate; Calcium; 1,5-Diaminopentane; Magnesium; Mn2+; Co2+; Zinc; Succinate; Formate; Cold adapted KDO(2)-lipid (A); Oxalate; CO2; Carbon monoxide; Cu2+; O2; L-Glutamate; Cytidine; Deoxycytidine; Deoxyribose; D-Serine; Phosphoethanolamine KDO(2)-lipid (A); Ethanolamine; Ethanol; H2; Fe2+; Enterochelin; Fe-enterobactin; D-Fructose; D-Galactose; D-Glucosamine; Reduced glutathione; D-Glucuronate; Beta-1,3/1,4-glucan (Barley, n=6, Glc beta1->3,4 Glc); Beta-1,3/1,4-glucan (Barley, n=4, Glc beta1->3,4 Glc); D-Glyceraldehyde; Glycine betaine; Glycolate; Glycogen (n=1500 repeat units) (glc alpha 1,4/6 glc); Glycerol; 4-Amino-4-deoxy-L-arabinose modified core oligosaccharide lipid A (G. metallireducens, variant 1); 4-Amino-4-deoxy-L-arabinose modified core oligosaccharide lipid A (G. metallireducens, variant 2); Oxidized glutathione; Hydrogen peroxide; Guanine; Hydrogen sulfide; Protoheme; L-Histidine; 4-Hydroxyphenylacetate; Hydroquinone; Hypoxanthine; L-Isoleucine; KDO(2)-lipid IV(A); Lactose; L-Lactate; Laminaribiose; Laminarin (n=30 repeat units, beta -1,3 glc); Maltohexaose; D-Mannose; Two linked disacharide pentapeptide murein units (uncrosslinked, middle of chain); Two disacharide linked murein units, pentapeptide crosslinked tetrapeptide (A2pm->D-ala) (middle of chain); Three disacharide linked murein units (pentapeptide crosslinked tetrapeptide (A2pm->D-ala) tetrapeptide corsslinked tetrapeptide (A2pm->D-ala)) (middle of chain); Two disacharide linked murein units, tetrapeptide corsslinked tetrapeptide (A2pm->D-ala) (middle of chain); Three disacharide linked murein units (tetrapeptide crosslinked tetrapeptide (A2pm->D-ala) & tetrapeptide corsslinked tetrapeptide (A2pm->D-ala)) (middle of chain); Two linked disacharide pentapeptide and tetrapeptide murein units (uncrosslinked, middle of chain); Two linked disacharide tetrapeptide murein units (uncrosslinked, middle of chain); Two linked disacharide tetrapeptide and tripeptide murein units (uncrosslinked, middle of chain); Two linked disacharide pentapeptide and tripeptide murein units (uncrosslinked, middle of chain); L-Methionine; D-Mannitol; Undecaprenyl diphosphate; Nitrite; Nitrate; Nitric oxide; Uridine; Undecaprenyl diphosphate galactose-rhamnose-mannose-abequose-acetyl; Phthiocerol dimycocerosate A (Mtb); Propionate (n-C3:0); Putrescine; Pullulan (n=1200 repeat units, alpha-1,4 and alph-1,6 bounds); Pyruvate; Sulfate; L-Tryptophan; L-Tyrosine; L-Valine; Raffinose; Spermidine; Urea; D-Ribose; Salmochelin-S4-Fe-III; Salmochelin-S4; Salicin; Sulfur; Sucrose; Thymidine; Toluene.
Boundary reactions, extracellular space, both ways: Trehalose; Undecaprenyl phosphate; Uracil; Xanthine.
Boundary reactions, cytosol, leaves the system: P-Cresol; 4-Hydroxy-benzyl alcohol; 5'-deoxyribose; 4-hydroxy-5-methyl-3(2H)-furanone; Siroheme.